Regulation of endogenous retroelements

Organism: Mus musculus
Source: Reactome R-MMU-9842860; GO: transposable element silencing by heterochromatin formation (GO:0141005)

Inferred computationally, by protein orthology, from the curated human pathway; names of forms and residue numbers follow that pathway's proteins.

References, PMID: 33442060, 35075135, 34691189, 33886094, 35228718, 35307201, 32823517, 34108665, 38381606, 22722858, 16606702, 11237011, 32075564, 37511347, 18836035, 33505026, 28935117, 29937225, 37104570, 33658714, 36418324, 36847618, 20602998, 24294107, 27001843, 37421503, 33563981, 37910626, 36754727, 36864102

Parent pathway: Epigenetic regulation of gene expression
Contains the pathways:
- Regulation of endogenous retroelements by KRAB-ZFP proteins

Members (sub-pathways included) (93): AI987944, AU041133, Atf7ip, B020011L13Rik, Gm10033, Gm14325, Gm19965, Gm3604, Gm45871, Gm4924, Gm5141, Gm6710, Gm7072, H2ab1, H2ab2, H2ab3, H2ac1, H2ac10, H2ac11, H2ac12, H2ac13, H2ac15, H2ac20, H2ac22, H2ac23, H2ac4, H2ac6, H2ac7, H2ac8, H2aj, H2ax, H2az2, H2bc1, H2bc12, H2bc18, H2bc21, H2bc22, H2bc26, H2bc27, H2bc3, H2bc4, H2bc7, H2bc9, H3-3a, H3c1, H3c2, H4c1, Hist1h2ap, Hist2h2aa1, Rex2, Setdb1, Trim28, Zfp119a, Zfp119b, Zfp120, Zfp141, Zfp160, Zfp317, Zfp324, Zfp354a, Zfp382, Zfp383, Zfp454, Zfp53, Zfp534, Zfp54, Zfp677, Zfp719, Zfp758, Zfp820, Zfp872, Zfp874b, Zfp934, Zfp942, Zfp943, Zfp944, Zfp946, Zfp947, Zfp971, Zfp979, Zfp980, Zfp981, Zfp982, Zfp984, Zfp985, Zfp987, Zfp988, Zfp989, Zfp990, Zfp991, Zfp992, Zfp994, Zfp995